L-methionine biosynthesis via de novo pathway in Phocaeicola vulgatus ATCC 8482

Class: Amino-acid biosynthesis. Proteins placed by automatic annotation (unreviewed entries).

Sub-pathway: L-homoserine from L-aspartate
Step 1 of 3: aspartate kinase (EC 2.7.2.4). Genes: BVU_3856 (A6L6Z5)
  L-aspartate + ATP = 4-phospho-L-aspartate + ADP [RHEA:23776]
Step 1 of 3: aspartate kinase (EC 2.7.2.4); homoserine dehydrogenase (EC 1.1.1.3). Genes: BVU_2050 (A6L201)
  L-aspartate + ATP = 4-phospho-L-aspartate + ADP [RHEA:23776]
  L-homoserine + NAD(+) = L-aspartate 4-semialdehyde + NADH + H(+) [RHEA:15757]
  L-homoserine + NADP(+) = L-aspartate 4-semialdehyde + NADPH + H(+) [RHEA:15761]
Step 2 of 3: aspartate-semialdehyde dehydrogenase (EC 1.2.1.11). Genes: asd (BVU_0205, A6KWW9)
  L-aspartate 4-semialdehyde + phosphate + NADP(+) = 4-phospho-L-aspartate + NADPH + H(+) [RHEA:24284]

Sub-pathway: L-methionine from L-homocysteine (MetH route)
Step 1 of 1: methionine synthase (EC 2.1.1.13). Genes: BVU_2528 (A6L3C1)
  (6S)-5-methyl-5,6,7,8-tetrahydrofolate + L-homocysteine = (6S)-5,6,7,8-tetrahydrofolate + L-methionine [RHEA:11172]
